# Homologous recombination - Nitrospira moscoviensis
KEGG pathway nmv03440
Organism: Nitrospira moscoviensis (Prokaryotes > Bacteria > Nitrospirota > Nitrospira)
Projected from a reference pathway through KEGG orthologs, so not all of it need apply to this organism.
Class: Genetic Information Processing > Replication and repair

[Genes]
* recJ (NITMOv2_3609): Single-stranded-DNA-specific exonuclease RecJ [K07462; EC 3.1.-.-]
* ssb (NITMOv2_0652): Single-stranded DNA-binding protein [K03111]
* NITMOv2_3058: protein of unknown function, putative Single-stranded DNA-binding protein [K03111]
* NITMOv2_3060: protein of unknown function, putative single strand binding protein [K03111]
* recO (NITMOv2_3424): DNA repair protein RecO [K03584]
* recR (NITMOv2_0207): gap repair protein [K06187]
* recA (NITMOv2_2489): DNA strand exchange and recombination protein with protease and nuclease activity [K03553]
* polA (NITMOv2_4509): DNA polymerase I [K02335; EC 2.7.7.7]
* ruvA (NITMOv2_0349): Holliday junction ATP-dependent DNA helicase RuvA [K03550]
* ruvB (NITMOv2_0351): holliday junction helicase, subunit [K03551; EC 5.6.2.4]
* recG (NITMOv2_1327): ATP-dependent DNA helicase RecG [K03655; EC 5.6.2.4]
* NITMOv2_1580: hypothetical protein [K03581; EC 3.1.11.5]
* NITMOv2_3124: hypothetical protein [K03581; EC 3.1.11.5]
* dnaE (NITMOv2_2042): DNA polymerase III alpha subunit [K02337; EC 2.7.7.7]
* dnaN (NITMOv2_0002): DNA polymerase III subunit beta [K02338; EC 2.7.7.7]
* NITMOv2_1545: putative DNA polymerase III subunit beta [K02338; EC 2.7.7.7]
* NITMOv2_3155: putative DNA polymerase III subunit beta [K02338; EC 2.7.7.7]
* dnaX (NITMOv2_0204): DNA polymerase III [K02343; EC 2.7.7.7]
* holA (NITMOv2_4580): putative DNA polymerase III, delta subunit [K02340; EC 2.7.7.7]
* holB (NITMOv2_3439): DNA polymerase III, delta' subunit [K02341; EC 2.7.7.7]
* NITMOv2_0170: putative Primosomal protein N' [K04066; EC 5.6.2.4]
